A KEGG organism pathway
Organism: Meriones unguiculatus (Mongolian gerbil) (Eukaryotes > Animals > Mammals > Rodents)
Genes are placed on KEGG's reference pathway by orthology. The organism may not use every step.

[Reactions]
  beta-Carotene => Retinal. beta-Carotene + Oxygen <=> 2 Retinal (R00032, EC 1.13.11.63). Catalysed by beta-carotene 15,15'-dioxygenase: Bco1 (110549590).
  Retinal => Retinoate. Retinal + NAD+ + H2O <=> Retinoate + NADH + H+ (R02123, EC 1.2.1.36). Catalysed by retinal dehydrogenase: Aldh1a1 (110539716), 110539717, Aldh1a3 (110546444), Aldh1a2 (110563079).
  Retinoate => all-trans-Retinoyl-beta-glucuronide. Retinoate + UDP-glucuronate <=> all-trans-Retinoyl-beta-glucuronide + UDP (R02902, EC 2.4.1.17). Catalysed by glucuronosyltransferase: 110540486, 110541412, 110542442, 110542446, 110542799, 110542840, 110542873, 110543221, 110543424, 110544441, 110554545, 132646047, 132653185.
  Retinoate => all-trans-18-Hydroxyretinoic acid. Retinoate + [Reduced NADPH---hemoprotein reductase] + Oxygen <=> all-trans-18-Hydroxyretinoic acid + [Oxidized NADPH---hemoprotein reductase] + H2O (R08390, EC 1.14.14.1, 1.14.14.-). Catalysed by cytochrome P450 family 1 subfamily A1: 110558545; cytochrome P450 family 2 subfamily A: 110542150, 110542622, 110542752, 110542753, 110543049, 110543408, 110544788, 110566204, 132647102; cytochrome P450 family 2 subfamily B: 110541208, 110541305, 110561195, 110566202; cytochrome P450 family 2 subfamily C: 110540047, 110540048, 110540049, 110540723, 110541031, 110541449, 110546312, 110552973, 110554760; cytochrome P450 family 3 subfamily A: 110543942, 110544068, 110544433, 110566940, 110566943, 132650676, 132650978, 132651015, 132651152, 132651158, 132651174, 132651235; long-chain fatty acid omega-monooxygenase: 110539795, 110539797, 110541278, 110550763; cytochrome P450 family 26 subfamily A: 110558202; cytochrome P450 family 26 subfamily B: 110565602; cytochrome P450 family 26 subfamily C: 110558198.
  Retinoate => all-trans-5,6-Epoxyretinoic acid. Retinoate + NADPH + H+ + Oxygen <=> all-trans-5,6-Epoxyretinoic acid + NADP+ + H2O (R08391, EC 1.14.14.1). Catalysed by cytochrome P450 family 2 subfamily A: 110542150, 110542622, 110542752, 110542753, 110543049, 110543408, 110544788, 110566204, 132647102; cytochrome P450 family 2 subfamily B: 110541208, 110541305, 110561195, 110566202; cytochrome P450 family 2 subfamily S1: 110561184; cytochrome P450 family 3 subfamily A: 110543942, 110544068, 110544433, 110566940, 110566943, 132650676, 132650978, 132651015, 132651152, 132651158, 132651174, 132651235.
  Retinoate => all-trans-4-Hydroxyretinoic acid. Retinoate + [Reduced NADPH---hemoprotein reductase] + Oxygen <=> all-trans-4-Hydroxyretinoic acid + [Oxidized NADPH---hemoprotein reductase] + H2O (R08392, EC 1.14.14.1, 1.14.14.-). Catalysed by cytochrome P450 family 1 subfamily A1: 110558545; cytochrome P450 family 1 subfamily A2: 110558530; cytochrome P450 family 2 subfamily A: 110542150, 110542622, 110542752, 110542753, 110543049, 110543408, 110544788, 110566204, 132647102; cytochrome P450 family 2 subfamily B: 110541208, 110541305, 110561195, 110566202; cytochrome P450 family 2 subfamily C: 110540047, 110540048, 110540049, 110540723, 110541031, 110541449, 110546312, 110552973, 110554760; cytochrome P450 family 2 subfamily S1: 110561184; cytochrome P450 family 2 subfamily W1: 110566738; cytochrome P450 family 3 subfamily A: 110543942, 110544068, 110544433, 110566940, 110566943, 132650676, 132650978, 132651015, 132651152, 132651158, 132651174, 132651235; cytochrome P450 family 26 subfamily A: 110558202; cytochrome P450 family 26 subfamily B: 110565602; cytochrome P450 family 26 subfamily C: 110558198.
  Retinal => Retinoate. Retinal + Oxygen + H2O <=> Retinoate + Hydrogen peroxide (R02125, EC 1.2.3.1). Catalysed by aldehyde oxidase: 110559600, 110559602, 110559604, 110559605.
  11-cis-Retinal <=> 11-cis-Retinol. 11-cis-Retinol + NAD+ <=> 11-cis-Retinal + NADH + H+ (R03048, EC 1.1.1.315, 1.1.1.-). Catalysed by 11-cis-retinol dehydrogenase / 3alpha-hydroxysteroid dehydrogenase: Rdh5 (110563162); retinol dehydrogenase 10: Rdh10 (110557613).
  11-cis-Retinol => 11-cis-Retinyl palmitate. Palmitoyl-CoA + 11-cis-Retinol <=> CoA + 11-cis-Retinyl palmitate (R08381, EC 2.3.1.76). Catalysed by diacylglycerol O-acyltransferase 1: Dgat1 (110562264).
  11-cis-Retinol => 11-cis-Retinyl palmitate. Palmitoylphosphatidylcholine + 11-cis-Retinol <=> 11-cis-Retinyl palmitate + 2-Acyl-sn-glycero-3-phosphocholine (R08389, EC 2.3.1.135). Catalysed by phosphatidylcholine-retinol O-acyltransferase: Lrat (110547199).
  11-cis-Retinal <=> 11-cis-Retinol. 11-cis-Retinol + NADP+ <=> 11-cis-Retinal + NADPH + H+ (R08380, EC 1.1.1.-). Catalysed by retinol dehydrogenase 10: Rdh10; retinol dehydrogenase 11: Rdh11 (110557055).
  9-cis-Retinol <=> 9-cis-Retinal. 9-cis-Retinol + NAD+ <=> 9-cis-Retinal + NADH + H+ (R08382, EC 1.1.1.315). Catalysed by 11-cis-retinol dehydrogenase / 3alpha-hydroxysteroid dehydrogenase: Rdh5.
  9-cis-Retinal => 9-cis-Retinoic acid. 9-cis-Retinal + Oxygen + H2O <=> 9-cis-Retinoic acid + Hydrogen peroxide (R08384, EC 1.2.3.1). Catalysed by aldehyde oxidase: 110559600, 110559602, 110559604, 110559605.
  9-cis-Retinal => 9-cis-Retinoic acid. 9-cis-Retinal + NAD+ + H2O <=> 9-cis-Retinoic acid + NADH + H+ (R08385, EC 1.2.1.36). Catalysed by retinal dehydrogenase: Aldh1a1, 110539717, Aldh1a3, Aldh1a2.
  9-cis-Retinol <=> 9-cis-Retinal. 9-cis-Retinol + NADP+ <=> 9-cis-Retinal + NADPH + H+ (R08383, EC 1.1.1.-). Catalysed by dehydrogenase/reductase SDR family member 4: 110556512; retinol dehydrogenase 11: Rdh11; retinol dehydrogenase 12: Rdh12 (110563447).
  Retinol <=> Retinal. Retinol + NAD+ <=> Retinal + NADH + H+ (R02124, EC 1.1.1.1, 1.1.1.105). Catalysed by S-(hydroxymethyl)glutathione dehydrogenase / alcohol dehydrogenase: Adh5 (110560071); retinol dehydrogenase / 3alpha-hydroxysteroid dehydrogenase: Dhrs9 (110547782); alcohol dehydrogenase 1/7: Adh7 (110560066), 110560075; alcohol dehydrogenase 6: 110560074; alcohol dehydrogenase 4: Adh4 (110560072); all-trans-retinol dehydrogenase (NAD+): Sdr16c5 (110562497); dehydrogenase/reductase SDR family member 7C: Dhrs7c (110560194).
  Retinol => Retinyl ester. Acyl-CoA + Retinol <=> CoA + Retinyl ester (R02366, EC 2.3.1.76). Catalysed by diacylglycerol O-acyltransferase 1: Dgat1; diacylglycerol O-acyltransferase 2-like protein 4: Awat2 (110541347).
  Retinol <=> Retinyl palmitate. Palmitoyl-CoA + Retinol <=> CoA + Retinyl palmitate (R02367, EC 2.3.1.76). Catalysed by diacylglycerol O-acyltransferase 1: Dgat1; diacylglycerol O-acyltransferase 2-like protein 4: Awat2.
  Retinol => all-trans-13,14-Dihydroretinol. all-trans-13,14-Dihydroretinol + Acceptor <=> Retinol + Reduced acceptor (R07163, EC 1.3.99.23). Catalysed by all-trans-retinol 13,14-reductase: Retsat (110541203).
  Retinol <=> Retinal. Retinol + NADP+ <=> Retinal + NADPH + H+ (R08379, EC 1.1.1.300, 1.1.1.-). Catalysed by short-chain dehydrogenase/reductase 3: Dhrs3 (110539426); dehydrogenase/reductase SDR family member 4: 110556512; retinol dehydrogenase 8: Rdh8 (110557840); retinol dehydrogenase 10: Rdh10; retinol dehydrogenase 11: Rdh11; retinol dehydrogenase 12: Rdh12; retinol dehydrogenase 13: Rdh13 (110540988).
  Retinol => Retinyl ester. Phosphatidylcholine + Retinol <=> 2-Acyl-sn-glycero-3-phosphocholine + Retinyl ester (R08387, EC 2.3.1.135). Catalysed by phosphatidylcholine-retinol O-acyltransferase: Lrat.
  Retinyl ester => 11-cis-Retinol. Retinyl ester + H2O <=> 11-cis-Retinol + Fatty acid (R08388, EC 3.1.1.64). Catalysed by retinoid isomerohydrolase / lutein isomerase: Rpe65 (110542710).

Name of this pathway: Retinol metabolism - Meriones unguiculatus (Mongolian gerbil)
KEGG pathway mun00830
Class: Metabolism > Metabolism of cofactors and vitamins
